2-deoxy-D-ribose 1-phosphate degradation in Pseudoclavibacter chungangensis

Class: Carbohydrate degradation. Proteins placed by automatic annotation (unreviewed entries).

Sub-pathway: D-glyceraldehyde 3-phosphate and acetaldehyde from 2-deoxy-alpha-D-ribose 1-phosphate
Step 2 of 2: deoxyribose-phosphate aldolase (EC 4.1.2.4). Genes: deoC (F8O01_00655, A0A7J5C2S0)
  2-deoxy-D-ribose 5-phosphate = D-glyceraldehyde 3-phosphate + acetaldehyde [RHEA:12821]
